DTTP biosynthesis in Salana multivorans

Class: Pyrimidine metabolism. Proteins placed by automatic annotation (unreviewed entries).

Member: thymidylate synthase (EC 2.1.1.45). Genes: thyA (EDD28_2141, A0A3N2DCM9)
  dUMP + (6R)-5,10-methylene-5,6,7,8-tetrahydrofolate = 7,8-dihydrofolate + dTMP [RHEA:12104]
